Tetrahydrofolate biosynthesis in Zestomonas carbonaria

Class: Cofactor biosynthesis. Proteins placed by automatic annotation (unreviewed entries).

Sub-pathway: 2-amino-4-hydroxy-6-hydroxymethyl-7,8-dihydropteridine diphosphate from 7,8-dihydroneopterin triphosphate
Step 3 of 4: dihydroneopterin aldolase (EC 4.1.2.25); 7,8-dihydroneopterin epimerase (EC 5.1.99.8). Genes: folB (PSEWESI4_02817, A0A7U7EQY0)
  7,8-dihydroneopterin = 6-hydroxymethyl-7,8-dihydropterin + glycolaldehyde [RHEA:10540]
  7,8-dihydroneopterin = 7,8-dihydromonapterin [RHEA:45328]

Sub-pathway: 7,8-dihydrofolate from 2-amino-4-hydroxy-6-hydroxymethyl-7,8-dihydropteridine diphosphate and 4-aminobenzoate
Step 1 of 2: dihydropteroate synthase (EC 2.5.1.15). Genes: folP (PSEWESI4_01255, A0A7U7EMU7)
  (7,8-dihydropterin-6-yl)methyl diphosphate + 4-aminobenzoate = 7,8-dihydropteroate + diphosphate [RHEA:19949]
Step 2 of 2: tetrahydrofolate synthase (EC 6.3.2.17); dihydrofolate synthase (EC 6.3.2.12). Genes: folC (PSEWESI4_04060, A0A7U7IAS5)
  (6S)-5,6,7,8-tetrahydrofolyl-(gamma-L-Glu)(n) + L-glutamate + ATP = (6S)-5,6,7,8-tetrahydrofolyl-(gamma-L-Glu)(n+1) + ADP + phosphate + H(+) [RHEA:10580]
  7,8-dihydropteroate + L-glutamate + ATP = 7,8-dihydrofolate + ADP + phosphate + H(+) [RHEA:23584]
  (6R)-5,10-methylenetetrahydrofolyl-(gamma-L-Glu)(n) + L-glutamate + ATP = (6R)-5,10-methylenetetrahydrofolyl-(gamma-L-Glu)(n+1) + ADP + phosphate + H(+) [RHEA:51912]
  10-formyltetrahydrofolyl-(gamma-L-Glu)(n) + L-glutamate + ATP = 10-formyltetrahydrofolyl-(gamma-L-Glu)(n+1) + ADP + phosphate + H(+) [RHEA:51904]

Sub-pathway: 5,6,7,8-tetrahydrofolate from 7,8-dihydrofolate
Step 1 of 1: dihydrofolate reductase (EC 1.5.1.3). Genes: dhfrIII (PSEWESI4_00324, A0A7U7EJD8)
  (6S)-5,6,7,8-tetrahydrofolate + NADP(+) = 7,8-dihydrofolate + NADPH + H(+) [RHEA:15009]

Not placed at a step:
Other members. Genes: PSEWESI4_02816 (A0A7U7EP21), folK (PSEWESI4_02185, A0A7U7I938)
